Dimethylallyl diphosphate biosynthesis in Candidatus Desulforudis audaxviator MP104C

Class: Isoprenoid biosynthesis. Proteins placed by automatic annotation (unreviewed entries).

Sub-pathway: dimethylallyl diphosphate from (2E)-4-hydroxy-3-methylbutenyl diphosphate
Step 1 of 1: 4-hydroxy-3-methylbut-2-enyl diphosphate reductase (EC 1.17.7.4). Genes: ispH (Daud_1178, B1I3Y7)
  isopentenyl diphosphate + 2 oxidized [2Fe-2S]-[ferredoxin] + H2O = (2E)-4-hydroxy-3-methylbut-2-enyl diphosphate + 2 reduced [2Fe-2S]-[ferredoxin] + 2 H(+) [RHEA:24488]
  dimethylallyl diphosphate + 2 oxidized [2Fe-2S]-[ferredoxin] + H2O = (2E)-4-hydroxy-3-methylbut-2-enyl diphosphate + 2 reduced [2Fe-2S]-[ferredoxin] + 2 H(+) [RHEA:24825]
